A KEGG organism pathway
Organism: Denitrificimonas caeni (Prokaryotes > Bacteria > other Gammaproteobacteria > Denitrificimonas)
Projected from a reference pathway through KEGG orthologs, so not all of it need apply to this organism.

## Reaction sequence 1
1) Pyruvate + Thiamin diphosphate => 2-(alpha-Hydroxyethyl)thiamine diphosphate. Pyruvate + Thiamin diphosphate <=> 2-(alpha-Hydroxyethyl)thiamine diphosphate + CO2 (R00014, EC 1.2.4.1). Catalysed by pyruvate dehydrogenase E1 component: aceE (O6P33_03905).
2) 2-(alpha-Hydroxyethyl)thiamine diphosphate + Enzyme N6-(lipoyl)lysine <=> [Dihydrolipoyllysine-residue acetyltransferase] S-acetyldihydrolipoyllysine + Thiamin diphosphate (R03270, EC 1.2.4.1). Catalysed by pyruvate dehydrogenase E1 component: aceE.
3) [Dihydrolipoyllysine-residue acetyltransferase] S-acetyldihydrolipoyllysine => Acetyl-CoA + Enzyme N6-(dihydrolipoyl)lysine. Acetyl-CoA + Enzyme N6-(dihydrolipoyl)lysine <=> CoA + [Dihydrolipoyllysine-residue acetyltransferase] S-acetyldihydrolipoyllysine (R02569, EC 2.3.1.12). Catalysed by pyruvate dehydrogenase E2 component (dihydrolipoyllysine-residue acetyltransferase): aceF (O6P33_03910).
Alternative to steps 1-3: Pyruvate => Acetyl-CoA. Pyruvate + CoA + NAD+ <=> Acetyl-CoA + CO2 + NADH + H+ (R00209, EC 1.2.1.104). Catalysed by pyruvate dehydrogenase E1 component: aceE; dihydrolipoyl dehydrogenase: O6P33_09670, lpdA (O6P33_06710); pyruvate dehydrogenase E2 component (dihydrolipoyllysine-residue acetyltransferase): aceF. Alternatively: 2 Reduced ferredoxin + Acetyl-CoA + CO2 + 2 H+ <=> 2 Oxidized ferredoxin + Pyruvate + CoA (R01196, EC 1.2.7.1). Catalysed by pyruvate-ferredoxin/flavodoxin oxidoreductase: nifJ (O6P33_10110). Alternatively: Pyruvate + CoA + Oxidized flavodoxin <=> Acetyl-CoA + CO2 + Reduced flavodoxin (R10866, EC 1.2.8.1). Catalysed by pyruvate-ferredoxin/flavodoxin oxidoreductase: nifJ.
4) Enzyme N6-(dihydrolipoyl)lysine <=> Enzyme N6-(lipoyl)lysine. Enzyme N6-(dihydrolipoyl)lysine + NAD+ <=> Enzyme N6-(lipoyl)lysine + NADH + H+ (R07618, EC 1.8.1.4). Catalysed by dihydrolipoyl dehydrogenase: O6P33_09670, lpdA.

## Reaction sequence 2
1) Octanoyl-[acp] => [Lipoyl-carrier protein E2]-N6-octanoyl-L-lysine. Octanoyl-[acp] + Lipoyl-carrier protein E2 <=> [Lipoyl-carrier protein E2]-N6-octanoyl-L-lysine + Acyl-carrier protein (R12427, EC 2.3.1.181). Catalysed by lipoyl(octanoyl) transferase: lipB (O6P33_06330).
2) [Lipoyl-carrier protein E2]-N6-octanoyl-L-lysine => Enzyme N6-(dihydrolipoyl)lysine. [Lipoyl-carrier protein E2]-N6-octanoyl-L-lysine + [Fe-S] cluster scaffold protein carrying a [4Fe-4S]2+ cluster + 2 S-Adenosyl-L-methionine + 2 Reduced [2Fe-2S] ferredoxin + 8 H+ <=> Enzyme N6-(dihydrolipoyl)lysine + [Fe-S] cluster scaffold protein + 2 Hydrogen sulfide + 4 Fe2+ + 2 L-Methionine + 2 5'-Deoxyadenosine + 2 Oxidized [2Fe-2S] ferredoxin (R12423, EC 2.8.1.8). Catalysed by lipoyl synthase: lipA (O6P33_06335).
3) From the substrate of step 1: Octanoyl-[acp] => [Glycine cleavage system H]-N6-octanoyl-L-lysine. Octanoyl-[acp] + Glycine cleavage system H <=> [Glycine cleavage system H]-N6-octanoyl-L-lysine + Acyl-carrier protein (R12428, EC 2.3.1.181). Catalysed by lipoyl(octanoyl) transferase: lipB.
4) [Glycine cleavage system H]-N6-octanoyl-L-lysine => Dihydrolipoylprotein. [Glycine cleavage system H]-N6-octanoyl-L-lysine + [Fe-S] cluster scaffold protein carrying a [4Fe-4S]2+ cluster + 2 S-Adenosyl-L-methionine + 2 Reduced [2Fe-2S] ferredoxin + 8 H+ <=> Dihydrolipoylprotein + [Fe-S] cluster scaffold protein + 2 Hydrogen sulfide + 4 Fe2+ + 2 L-Methionine + 2 5'-Deoxyadenosine + 2 Oxidized [2Fe-2S] ferredoxin (R12424, EC 2.8.1.8). Catalysed by lipoyl synthase: lipA.

## Reaction sequence 3 (genes listed for only part of it)
1) Glycine + Lipoylprotein => [Protein]-S8-aminomethyldihydrolipoyllysine + CO2. Reaction R03425. No gene is listed for this step.
2) [Protein]-S8-aminomethyldihydrolipoyllysine + Tetrahydrofolate <=> Dihydrolipoylprotein + 5,10-Methylenetetrahydrofolate + Ammonia (R04125, EC 2.1.2.10). Catalysed by glycine cleavage system T protein (aminomethyltransferase): gcvT (O6P33_02275).
3) Dihydrolipoylprotein <=> Lipoylprotein. Dihydrolipoylprotein + NAD+ <=> Lipoylprotein + NADH + H+ (R03815, EC 1.8.1.4). Catalysed by dihydrolipoyl dehydrogenase: O6P33_09670, lpdA.
4) From the substrate of step 2: Glycine + Tetrahydrofolate => Ammonia + 5,10-Methylenetetrahydrofolate. Glycine + Tetrahydrofolate + NAD+ <=> 5,10-Methylenetetrahydrofolate + Ammonia + CO2 + NADH + H+ (R01221, EC 1.4.1.27). Catalysed by dihydrolipoyl dehydrogenase: O6P33_09670, lpdA; glycine cleavage system T protein (aminomethyltransferase): gcvT; glycine cleavage system H protein: gcvH (O6P33_02270).

## Further reactions
2-Oxoglutarate + Thiamin diphosphate => 3-Carboxy-1-hydroxypropyl-ThPP. 2-Oxoglutarate + Thiamin diphosphate <=> 3-Carboxy-1-hydroxypropyl-ThPP + CO2 (R00621, EC 1.2.4.2). Catalysed by 2-oxoglutarate dehydrogenase E1 component: O6P33_06700.
3-Carboxy-1-hydroxypropyl-ThPP + Enzyme N6-(lipoyl)lysine <=> [Dihydrolipoyllysine-residue succinyltransferase] S-succinyldihydrolipoyllysine + Thiamin diphosphate (R03316, EC 1.2.4.2). Catalysed by 2-oxoglutarate dehydrogenase E1 component: O6P33_06700.
[Dihydrolipoyllysine-residue succinyltransferase] S-glutaryldihydrolipoyllysine => Enzyme N6-(dihydrolipoyl)lysine + Glutaryl-CoA. Glutaryl-CoA + Enzyme N6-(dihydrolipoyl)lysine <=> CoA + [Dihydrolipoyllysine-residue succinyltransferase] S-glutaryldihydrolipoyllysine (R02571, EC 2.3.1.61). Catalysed by 2-oxoglutarate dehydrogenase E2 component (dihydrolipoamide succinyltransferase): odhB (O6P33_06705).
[Dihydrolipoyllysine-residue succinyltransferase] S-succinyldihydrolipoyllysine => Succinyl-CoA + Enzyme N6-(dihydrolipoyl)lysine. Succinyl-CoA + Enzyme N6-(dihydrolipoyl)lysine <=> CoA + [Dihydrolipoyllysine-residue succinyltransferase] S-succinyldihydrolipoyllysine (R02570, EC 2.3.1.61). Catalysed by 2-oxoglutarate dehydrogenase E2 component (dihydrolipoamide succinyltransferase): odhB.
(R)-Lipoate => Lipoyl-AMP. ATP + (R)-Lipoate <=> Diphosphate + Lipoyl-AMP (R07770, EC 6.3.1.20). Catalysed by lipoate---protein ligase: O6P33_05765.
Octanoic acid => [Lipoyl-carrier protein E2]-N6-octanoyl-L-lysine. ATP + Octanoic acid + Lipoyl-carrier protein E2 <=> [Lipoyl-carrier protein E2]-N6-octanoyl-L-lysine + AMP + Diphosphate (R12429, EC 6.3.1.20). Catalysed by lipoate---protein ligase: O6P33_05765.
(R)-Lipoate => Lipoylprotein. ATP + (R)-Lipoate + Glycine cleavage system H <=> Lipoylprotein + AMP + Diphosphate (R12433, EC 6.3.1.20). Catalysed by lipoate---protein ligase: O6P33_05765.
Dihydrolipoate => Dihydrolipoyl-AMP. ATP + Dihydrolipoate <=> Dihydrolipoyl-AMP + Diphosphate (R12434). Catalysed by lipoate---protein ligase: O6P33_05765.
(R)-Lipoate => Enzyme N6-(lipoyl)lysine. ATP + (R)-Lipoate + Lipoyl-carrier protein E2 <=> Enzyme N6-(lipoyl)lysine + AMP + Diphosphate (R12449, EC 6.3.1.20). Catalysed by lipoate---protein ligase: O6P33_05765.

Name of this pathway: Lipoic acid metabolism - Denitrificimonas caeni
KEGG pathway dce00785
Class: Metabolism > Metabolism of cofactors and vitamins

## Modules complete in this genome
Pyruvate oxidation, pyruvate => acetyl-CoA (M00307)
Lipoic acid biosynthesis, plants and bacteria, octanoyl-ACP => dihydrolipoyl-E2/H (M00881)
